Cell wall organisation > cutin and suberin > biosynthesis regulation
Coffea canephora, MapMan bin assignment (PLAZA 5.0)

Identifier: 21.9.3
Parent bin: Cell wall organisation > cutin and suberin
Child terms with annotated genes: Cell wall organisation > cutin and suberin > biosynthesis regulation > transcription factor (SHN) (3); Cell wall organisation > cutin and suberin > biosynthesis regulation > regulatory protein (CFL) (1)

Cell wall organisation > cutin and suberin > biosynthesis regulation > transcription factor (SHN) (3):
- Cc04_g04250
- Cc06_g08440
- Cc08_g00740

Cell wall organisation > cutin and suberin > biosynthesis regulation > regulatory protein (CFL) (1):
- Cc11_g17440
